Organism: Homo sapiens
Evidence: text mining, prediction, high-throughput screens or automatic expansion of pathway diagrams; not curated as such by hand

Text-mined or predicted regulation:
1. HIF1A (Hypoxia-inducible factor 1-alpha) regulates transcription of [this gene product] [HTRIdb, PAZAR, DoRothEA confidence D; PMID 19828020]
2. Transcription factors without a cited paper, each regulates transcription of [this gene product]: ARID2, CUX1, ESR2, ETV4, HBP1, TGIF2, ZHX2 [ReMap, DoRothEA confidence D]; CTCF, E2F4, EGR1, GATA2, GATA3, MITF, TFAP2C [PAZAR, DoRothEA confidence D]; STAT1 [HOCOMOCO, PAZAR, DoRothEA confidence C]

Target: SPAG4
Identifier: Q9NPE6
Protein name: Sperm-associated antigen 4 protein